# Predicted complex DUS2-KANSL1-PHF20
Organism: Homo sapiens
Complex Portal accession: CPX-21004

Components:
- KANSL1 (KAT8 regulatory NSL complex subunit 1, UniProt Q7Z3B3)
- PHF20 (PHD finger protein 20, UniProt Q9BVI0)
- DUS2 (tRNA-dihydrouridine(20) synthase [NAD(P)+]-like, UniProt Q9NX74)

hu.MAP: huMAP3_03399.1
Evidence: machine learning method evidence used in automatic assertion (ECO:0008004)